Pathway: Hippo signaling pathway - multiple species - Apis mellifera (honey bee)
KEGG pathway ame04392
Organism: Apis mellifera (honey bee) (Eukaryotes > Animals > Insects > Hymenoptera)
Projected from a reference pathway through KEGG orthologs, so not all of it need apply to this organism.
Class: Environmental Information Processing > Signal transduction

[Interactions and regulation (reference wiring, genes placed by orthology)]
* ds indirectly activates the complex of kibra + Mer.
* ft indirectly activates the complex of kibra + Mer.
* uncharacterized LOC412108 indirectly activates the complex of kibra + Mer.
* kibra indirectly activates the complex of 552413 [SAV1] + hpo.
* Rassf inhibits hpo.
* hpo activates wts and mats by phosphorylation.
* wts inhibits yki by phosphorylation.
* jub inhibits 552413 [SAV1] and wts.
* yki binds scalloped.
* ds indirectly activates the complex of kibra + Mer + 409898 [EX].
* ft indirectly activates the complex of kibra + Mer + 409898 [EX].
* uncharacterized LOC412108 indirectly activates the complex of kibra + Mer + 409898 [EX].
* kibra indirectly activates the complex of 552413 [SAV1] + hpo.
* wts inhibits yki.
* Pak3 indirectly activates scalloped.

[Genes]
* ds (408767): protein dachsous isoform X1 [K16507]
* ft (410009): cadherin-related tumor suppressor isoform X1 [K16669]
* uncharacterized LOC412108 (412108): casein kinase I isoform X1 [K08960; EC 2.7.11.1]
* Mer (100576968): merlin isoform X1 [K16684]
* kibra (413440): protein kibra isoform X2 [K16685]
* hpo (410208): serine/threonine-protein kinase 3 isoform X1 [K04412]
* 552413: scaffold protein salvador [K16686]
* wts (411678): serine/threonine-protein kinase Warts [K08791; EC 2.7.11.1]
* mats (409540): MOB kinase activator 1B isoform X1 [K06685]
* jub (408431): LIM domain-containing protein jub [K16682]
* yki (408292): transcriptional coactivator YAP1 isoform X2 [K16687]
* scalloped (408616): transcriptional enhancer factor TEF-1 isoform X2 [K09448]
* 409898: LOW QUALITY PROTEIN: protein expanded-like [K16683]
* Rassf (724888): ras association domain-containing protein 2 [K09851]
* Pak3 (551659): serine/threonine-protein kinase STE20 [K04409; EC 2.7.11.1]
